Succinyl-CoA degradation in Drosophila mauritiana

Class: Ketone metabolism. Proteins placed by automatic annotation (unreviewed entries).

Sub-pathway: acetoacetyl-CoA from succinyl-CoA
Step 1 of 1: 3-oxoacid CoA-transferase (EC 2.8.3.5). Genes: LOC117139448 (A0A6P8K4N3)
  a 3-oxo acid + succinyl-CoA = a 3-oxoacyl-CoA + succinate [RHEA:24564]
